Urea degradation in Zoogloea ramigera

Class: Nitrogen metabolism. Proteins placed by automatic annotation (unreviewed entries).

Sub-pathway: CO(2) and NH(3) from urea (urease route)
Step 1 of 1: urease (EC 3.5.1.5). Genes: ureB (ZRA01_18210, A0A4Y4CS58), ureC (ZRA01_18200, A0A4Y4CXI7), ureA (ZRA01_18230, A0A4Y4CYW6)
  urea + 2 H2O + H(+) = hydrogencarbonate + 2 NH4(+) [RHEA:20557]
